MapMan bin: Protein homeostasis > protein quality control
Species: Panicum hallii
Database: MapMan bin assignment (PLAZA 5.0)
Identifier: 19.1
Parent bin: Protein homeostasis
Child terms with annotated genes: Protein homeostasis > protein quality control > ER Quality Control (ERQC) machinery (22); Protein homeostasis > protein quality control > ribosome-associated chaperone activities (8); Protein homeostasis > protein quality control > mitochondrial Hsp70 chaperone system (9); Protein homeostasis > protein quality control > plastidial Hsp70 chaperone system (7); Protein homeostasis > protein quality control > cytosolic  Hsp70 chaperone system (28); Protein homeostasis > protein quality control > Hsp90 chaperone system (12); Protein homeostasis > protein quality control > Hsp60 chaperone system (15); Protein homeostasis > protein quality control > smallHsp holdase chaperone activities (18)

Protein homeostasis > protein quality control > ER Quality Control (ERQC) machinery (22):
Pahal.1G383700, Pahal.9G502000, Pahal.4G043900, Pahal.5G364700, Pahal.9G022400, Pahal.3G127500, Pahal.1G368500, Pahal.5G343000, Pahal.3G217600, Pahal.9G224000, Pahal.3G139800, Pahal.6G216300, Pahal.3G140000, Pahal.2G214500, Pahal.5G139100, Pahal.5G059000, Pahal.2G328700, Pahal.3G080600, Pahal.6G111100, Pahal.7G133800, Pahal.5G000200, Pahal.3G221500

Protein homeostasis > protein quality control > ribosome-associated chaperone activities (8):
- Pahal.3G440300
- Pahal.9G217200
- Pahal.7G117100
- Pahal.9G465100
- Pahal.3G303700
- Pahal.9G627500
- Pahal.9G636600
- Pahal.9G009700

Protein homeostasis > protein quality control > mitochondrial Hsp70 chaperone system (9):
- Pahal.3G042900
- Pahal.6G144800
- Pahal.2G205900
- Pahal.4G255200
- Pahal.2G314900
- Pahal.4G347300
- Pahal.9G187900
- Pahal.2G278300
- Pahal.2G206600

Protein homeostasis > protein quality control > plastidial Hsp70 chaperone system (7):
Pahal.1G304300, Pahal.1G436300, Pahal.3G067400, Pahal.3G288300, Pahal.6G031600, Pahal.7G151000, Pahal.9G427800

Protein homeostasis > protein quality control > cytosolic  Hsp70 chaperone system (28):
- Pahal.1G023200
- Pahal.1G160700
- Pahal.1G266600
- Pahal.1G333600
- Pahal.2G317100
- Pahal.2G337700
- Pahal.3G103900
- Pahal.3G182000
- Pahal.3G195000
- Pahal.3G251300
- Pahal.3G468000
- Pahal.4G345200
- Pahal.5G096200
- Pahal.5G103800
- Pahal.5G191200
- Pahal.5G538600
- Pahal.6G042600
- Pahal.6G174200
- Pahal.6G264800
- Pahal.6G292200
- Pahal.7G294600
- Pahal.9G029300
- Pahal.9G059400
- Pahal.9G150700
- Pahal.9G512800
- Pahal.9G513800
- Pahal.9G516300
- Pahal.9G551700

Protein homeostasis > protein quality control > Hsp90 chaperone system (12):
- Pahal.5G468700
- Pahal.4G012500
- Pahal.7G009900
- Pahal.6G252600
- Pahal.6G244500
- Pahal.9G147300
- Pahal.6G252400
- Pahal.3G446000
- Pahal.5G237900
- Pahal.6G203200
- Pahal.6G165900
- Pahal.9G447400

Protein homeostasis > protein quality control > Hsp60 chaperone system (15):
Pahal.1G002500 Pahal.1G421600 Pahal.2G125000 Pahal.2G276500 Pahal.2G465400 Pahal.3G197700 Pahal.3G345200 Pahal.4G293200 Pahal.4G349800 Pahal.5G382200 Pahal.9G002600 Pahal.9G204800 Pahal.9G379700 Pahal.9G454600 Pahal.9G608600

Protein homeostasis > protein quality control > smallHsp holdase chaperone activities (18):
Pahal.1G077400, Pahal.1G403300, Pahal.1G422800, Pahal.3G225200, Pahal.4G276400, Pahal.5G465000, Pahal.5G465100, Pahal.5G465300, Pahal.5G465400, Pahal.5G501300, Pahal.5G501400, Pahal.7G164400, Pahal.8G069500, Pahal.9G519500, Pahal.9G519800, Pahal.9G519900, Pahal.9G520200, Pahal.9G533600
